Urate degradation in Brenthis ino

Class: Purine metabolism. Proteins placed by automatic annotation (unreviewed entries).

Sub-pathway: (S)-allantoin from urate
Step 1 of 3: factor independent urate hydroxylase (EC 1.7.3.3). Genes: BINO364_LOCUS11954 (A0A8J9UU62)
  urate + O2 + H2O = 5-hydroxyisourate + H2O2 [RHEA:21368]
Step 3 of 3: 2-oxo-4-hydroxy-4-carboxy-5-ureidoimidazoline decarboxylase (EC 4.1.1.97). Genes: BINO364_LOCUS7722 (A0A8J9VFL8)
  5-hydroxy-2-oxo-4-ureido-2,5-dihydro-1H-imidazole-5-carboxylate + H(+) = (S)-allantoin + CO2 [RHEA:26301]
